Fatty Acid Oxidation (SMP0373150)

Organism: Escherichia coli (strain K12)
Category: Metabolite Pathway / Metabolic
Propagated by homology from SMP0000781

Description
Fatty acid oxidation is also known as beta-oxidation. The fatty acid oxidation pathway converts fatty acids into acetyl-CoA under both anaerobic and aerobic conditions. Enzymes in this pathway can process short and long chain fatty acids, both starting the conversion of acyl-CoA to enoyl-CoA. The pathway continues in a cycle, each turn removing two carbon atoms from the input acyl-CoA to produce acetyl-CoA and NADH. Fatty acids are an important source of energy because they can be reduced due to their anhydrous properties. In addition, fatty acid oxidation yields more energy when compared to carbohydrates.

Proteins
2,3-dehydroadipyl-CoA hydratase (paaF, P76082); Acetyl-CoA acetyltransferase (atoB, P76461); Fatty acid oxidation complex subunit alpha (fadB, P21177); Enterobactin synthase component E (entE, P10378)

Genes in the diagram
paaJ, fadJ

Compounds and other labels in the diagram
(3S)-3-hydroxyacyl-CoA ; a 2,3,4- saturated fatty acid; a 2,3,4-saturated fatty acyl CoA ; a 3-oxoacyl-CoA ; Acetyl-CoA; Adenosine monophosphate; Adenosine triphosphate; an oxidized electron-transfer flavoprotein ; a trans-2-enoyl-CoA ; Coenzyme A; Hydrogen Ion; NAD; NADH; Pyrophosphate; Reduced electron-transfer flavoprotein; Water

Reactions among these elements
1. a trans-2-enoyl-CoA  => Water + (3S)-3-hydroxyacyl-CoA ; catalysed by enoyl-CoA hydratase (paaF)
2. (3S)-3-hydroxyacyl-CoA  + NAD => NADH + Hydrogen Ion + a 3-oxoacyl-CoA ; catalysed by enoyl-CoA hydratase (paaF)